# RNA processing > RNA modification > rRNA/tRNA methylation > C/D small nucleolar ribonucleoprotein (snoRNP) rRNA methylation complex > Nop58 snoRNP scaffold component

Organism: Chondrus crispus
Source: MapMan bin assignment (Mercator4 X4, Ensembl Plants 39)

Genes assigned to this bin (1):
- CHC_T00008488001 (Nucleolar protein nop56, putative)

Identifier: 16.7.7.5.3
Parent bin: RNA processing > RNA modification > rRNA/tRNA methylation > C/D small nucleolar ribonucleoprotein (snoRNP) rRNA methylation complex
